GMP biosynthesis in Paenibacillus baekrokdamisoli

Class: Purine metabolism. Proteins placed by automatic annotation (unreviewed entries).

Sub-pathway: GMP from XMP (L-Gln route)
Step 1 of 1: GMP synthase (glutamine-hydrolyzing) (EC 6.3.5.2). Genes: guaA (Back11_40070, A0A3G9IWJ8)
  XMP + L-glutamine + ATP + H2O = GMP + L-glutamate + AMP + diphosphate + 2 H(+) [RHEA:11680]
